Ligand: MMP1
Organism: Canis lupus familiaris

Receptors in cell-cell communication lists:
ITGA2: listed by ConnectomeDB2025; inferred from the human pair; PMID 11359774
LRP1: listed by ConnectomeDB2025; inferred from the human pair; PMID 32694578, 32702237